MapMan bin: Multi-process regulation > SnRK1-kinase regulatory system > SnRK1 protein kinase complex > regulatory subunit beta
Species: Trifolium pratense
Database: MapMan bin assignment (PLAZA 5.0)
Identifier: 27.3.1.2
Parent bin: Multi-process regulation > SnRK1-kinase regulatory system > SnRK1 protein kinase complex

Genes assigned to this bin (5):
- TPR.G10576
- TPR.G11308
- TPR.G34417
- TPR.G35898
- TPR.G5985
